Viola suecica (part 1 of 3)
================================

Carbohydrate-active enzymes of this genome, by CAZy family (locus or protein name [GenBank protein]).
Taxonomy ID: 3111920
Lineage: cellular organisms; Eukaryota; Viridiplantae; Streptophyta; Streptophytina; Embryophyta; Tracheophyta; Euphyllophyta; Spermatophyta; Magnoliopsida; Mesangiospermae; eudicotyledons; Gunneridae; Pentapetalae; rosids; fabids; Malpighiales; Violaceae; Viola; Viola subgen. Viola; Viola sect. Plagiostigma; Viola subsect. Stolonosae
Glycoside Hydrolases (GH) in 511 proteins; GlycosylTransferases (GT) in 641 proteins; Polysaccharide Lyases (PL) in 30 proteins; Carbohydrate Esterases (CE) in 86 proteins; Auxiliary Activitys (AA) in 74 proteins; Carbohydrate-Binding Modules (CBM) in 175 proteins

GH1
  DDVISU1EN1_LOCUS3921 [CAN4965867.1]
  DDVISU1EN1_LOCUS1133 [CAN4958596.1]
  DDVISU1EN1_LOCUS28549 [CAN5010955.1]
  DDVISU1EN1_LOCUS9162 [CAN4975910.1]
  DDVISU1EN1_LOCUS12624 [CAN4980651.1]
  DDVISU1EN1_LOCUS22827 (fragment) [CAN5000584.1]
  DDVISU1EN1_LOCUS7790 [CAN4971099.1]
  DDVISU1EN1_LOCUS7497 (fragment) [CAN4970552.1]
  DDVISU1EN1_LOCUS30111 [CAN5012758.1]
  DDVISU1EN1_LOCUS11081 [CAN4978636.1]
  DDVISU1EN1_LOCUS17076 (fragment) [CAN4988313.1]
  DDVISU1EN1_LOCUS4988 [CAN4968001.1]
  DDVISU1EN1_LOCUS24184 [CAN5002902.1]
  DDVISU1EN1_LOCUS4298 [CAN4966621.1]
  DDVISU1EN1_LOCUS22249 [CAN4997533.1]
  DDVISU1EN1_LOCUS11018 [CAN4978573.1]
  DDVISU1EN1_LOCUS940 [CAN4958403.1]
  DDVISU1EN1_LOCUS12625 [CAN4980653.1]
  DDVISU1EN1_LOCUS9555 [CAN4976696.1]
  DDVISU1EN1_LOCUS2384 [CAN4960009.1]
GH1+GH1
  DDVISU1EN1_LOCUS4868 [CAN4967761.1]
  DDVISU1EN1_LOCUS4019 (fragment) [CAN4966063.1]
  DDVISU1EN1_LOCUS971 [CAN4958434.1]
GH2
  DDVISU1EN1_LOCUS17158 [CAN4988395.1]
  DDVISU1EN1_LOCUS25004 [CAN5003722.1]
  DDVISU1EN1_LOCUS30484 [CAN5013504.1]
GH3
  DDVISU1EN1_LOCUS32322 [CAN5018560.1]
  DDVISU1EN1_LOCUS20151 [CAN4995277.1]
  DDVISU1EN1_LOCUS20149 [CAN4995275.1]
  DDVISU1EN1_LOCUS24242 [CAN5002960.1]
  DDVISU1EN1_LOCUS8295 [CAN4972109.1]
  DDVISU1EN1_LOCUS31939 [CAN5018173.1]
  DDVISU1EN1_LOCUS19697 [CAN4993576.1]
  DDVISU1EN1_LOCUS9222 [CAN4976030.1]
  DDVISU1EN1_LOCUS8061 [CAN4971641.1]
  DDVISU1EN1_LOCUS28611 [CAN5011017.1]
  DDVISU1EN1_LOCUS13132 [CAN4981667.1]
  DDVISU1EN1_LOCUS29475 [CAN5011881.1]
  DDVISU1EN1_LOCUS3481 [CAN4964947.1]
  DDVISU1EN1_LOCUS3482 [CAN4964951.1]
  DDVISU1EN1_LOCUS34247 [CAN5020485.1]
  DDVISU1EN1_LOCUS26854 [CAN5007494.1]
  DDVISU1EN1_LOCUS2218 [CAN4959813.1]
  DDVISU1EN1_LOCUS30041 [CAN5012618.1]
  DDVISU1EN1_LOCUS28044 [CAN5009874.1]
  DDVISU1EN1_LOCUS26853 [CAN5007492.1]
  DDVISU1EN1_LOCUS8059 [CAN4971637.1]
  DDVISU1EN1_LOCUS29476 [CAN5011882.1]
  DDVISU1EN1_LOCUS29879 [CAN5012294.1]
  DDVISU1EN1_LOCUS5074 (fragment) [CAN4968129.1]
  DDVISU1EN1_LOCUS10418 [CAN4977973.1]
GH5
  DDVISU1EN1_LOCUS25498 [CAN5004216.1]
  DDVISU1EN1_LOCUS21624 [CAN4996750.1]
  DDVISU1EN1_LOCUS27059 [CAN5007904.1]
  DDVISU1EN1_LOCUS12601 (fragment) [CAN4980605.1]
  DDVISU1EN1_LOCUS19317 [CAN4992816.1]
  DDVISU1EN1_LOCUS25842 [CAN5005469.1]
  DDVISU1EN1_LOCUS13008 (fragment) [CAN4981419.1]
  DDVISU1EN1_LOCUS30883 [CAN5014302.1]
  DDVISU1EN1_LOCUS6422 (fragment) [CAN4969477.1]
  DDVISU1EN1_LOCUS13476 (fragment) [CAN4982355.1]
  DDVISU1EN1_LOCUS25909 (fragment) [CAN5005603.1]
  DDVISU1EN1_LOCUS365 [CAN4957736.1]
  DDVISU1EN1_LOCUS25908 (fragment) [CAN5005601.1]
  DDVISU1EN1_LOCUS2839 [CAN4960474.1]
  DDVISU1EN1_LOCUS1232 [CAN4958695.1]
  DDVISU1EN1_LOCUS5913 [CAN4968968.1]
  DDVISU1EN1_LOCUS27007 [CAN5007800.1]
  DDVISU1EN1_LOCUS24345 [CAN5003063.1]
GH9
  DDVISU1EN1_LOCUS27960 [CAN5009706.1]
  DDVISU1EN1_LOCUS27009 [CAN5007804.1]
  DDVISU1EN1_LOCUS355 [CAN4957726.1]
  DDVISU1EN1_LOCUS6513 [CAN4969568.1]
  DDVISU1EN1_LOCUS30082 [CAN5012700.1]
  DDVISU1EN1_LOCUS3785 [CAN4965595.1]
  DDVISU1EN1_LOCUS21575 [CAN4996701.1]
  DDVISU1EN1_LOCUS9049 [CAN4975684.1]
  DDVISU1EN1_LOCUS13254 [CAN4981911.1]
  DDVISU1EN1_LOCUS34811 (fragment) [CAN5021136.1]
  DDVISU1EN1_LOCUS33767 [CAN5020005.1]
  DDVISU1EN1_LOCUS14236 [CAN4983875.1]
  DDVISU1EN1_LOCUS14658 (fragment) [CAN4985895.1]
  DDVISU1EN1_LOCUS22963 (fragment) [CAN5000856.1]
  DDVISU1EN1_LOCUS7026 [CAN4970081.1]
  DDVISU1EN1_LOCUS12684 (fragment) [CAN4980771.1]
  DDVISU1EN1_LOCUS9048 [CAN4975682.1]
  DDVISU1EN1_LOCUS12563 [CAN4980529.1]
  DDVISU1EN1_LOCUS21954 [CAN4997080.1]
  DDVISU1EN1_LOCUS25903 [CAN5005591.1]
  DDVISU1EN1_LOCUS6358 [CAN4969413.1]
  DDVISU1EN1_LOCUS9719 (fragment) [CAN4977024.1]
  DDVISU1EN1_LOCUS27236 [CAN5008258.1]
  DDVISU1EN1_LOCUS19623 [CAN4993428.1]
  DDVISU1EN1_LOCUS21706 [CAN4996832.1]
  DDVISU1EN1_LOCUS17721 [CAN4989624.1]
  DDVISU1EN1_LOCUS14138 [CAN4983679.1]
GH9+CBM49
  DDVISU1EN1_LOCUS1009 [CAN4958472.1]
  DDVISU1EN1_LOCUS22871 [CAN5000672.1]
  DDVISU1EN1_LOCUS22900 [CAN5000730.1]
  DDVISU1EN1_LOCUS1058 [CAN4958521.1]
GH10
  DDVISU1EN1_LOCUS19475 (fragment) [CAN4993132.1]
GH13
  DDVISU1EN1_LOCUS15753 [CAN4986990.1]
  DDVISU1EN1_LOCUS8782 [CAN4973083.1]
  DDVISU1EN1_LOCUS25364 [CAN5004082.1]
  DDVISU1EN1_LOCUS21580 [CAN4996706.1]
  DDVISU1EN1_LOCUS3795 [CAN4965615.1]
  DDVISU1EN1_LOCUS26186 (fragment) [CAN5006158.1]
  DDVISU1EN1_LOCUS6504 [CAN4969559.1]
  DDVISU1EN1_LOCUS32753 (fragment) [CAN5018991.1]
  DDVISU1EN1_LOCUS18856 (fragment) [CAN4991894.1]
  DDVISU1EN1_LOCUS10562 [CAN4978117.1]
  DDVISU1EN1_LOCUS11733 [CAN4979288.1]
GH14
  DDVISU1EN1_LOCUS13220 [CAN4981843.1]
  DDVISU1EN1_LOCUS1152 [CAN4958615.1]
  DDVISU1EN1_LOCUS15628 [CAN4986865.1]
  DDVISU1EN1_LOCUS15412 (fragment) [CAN4986649.1]
  DDVISU1EN1_LOCUS1319 [CAN4958783.1]
  DDVISU1EN1_LOCUS23853 (fragment) [CAN5002571.1]
  DDVISU1EN1_LOCUS12568 (fragment) [CAN4980539.1]
  DDVISU1EN1_LOCUS29093 [CAN5011499.1]
  DDVISU1EN1_LOCUS26708 [CAN5007202.1]
  DDVISU1EN1_LOCUS14077 (fragment) [CAN4983557.1]
  DDVISU1EN1_LOCUS9326 [CAN4976238.1]
  DDVISU1EN1_LOCUS28723 [CAN5011129.1]
  DDVISU1EN1_LOCUS33021 [CAN5019259.1]
  DDVISU1EN1_LOCUS620 [CAN4957991.1]
  DDVISU1EN1_LOCUS15629 [CAN4986866.1]
  DDVISU1EN1_LOCUS23852 [CAN5002570.1]
GH16
  DDVISU1EN1_LOCUS6273 [CAN4969328.1]
  DDVISU1EN1_LOCUS8270 [CAN4972059.1]
  DDVISU1EN1_LOCUS21791 [CAN4996917.1]
  DDVISU1EN1_LOCUS34539 [CAN5020823.1]
  DDVISU1EN1_LOCUS4029 [CAN4966083.1]
  DDVISU1EN1_LOCUS21832 [CAN4996958.1]
  DDVISU1EN1_LOCUS27608 [CAN5009002.1]
  DDVISU1EN1_LOCUS33509 [CAN5019747.1]
  DDVISU1EN1_LOCUS4883 [CAN4967791.1]
  DDVISU1EN1_LOCUS33253 [CAN5019491.1]
  DDVISU1EN1_LOCUS24612 [CAN5003330.1]
  DDVISU1EN1_LOCUS11008 [CAN4978563.1]
  DDVISU1EN1_LOCUS13377 [CAN4982157.1]
  DDVISU1EN1_LOCUS1894 [CAN4959459.1]
  DDVISU1EN1_LOCUS30738 [CAN5014012.1]
  DDVISU1EN1_LOCUS5787 [CAN4968842.1]
  DDVISU1EN1_LOCUS5966 [CAN4969021.1]
  DDVISU1EN1_LOCUS18834 [CAN4991850.1]
  DDVISU1EN1_LOCUS14940 [CAN4986177.1]
  DDVISU1EN1_LOCUS8628 [CAN4972775.1]
  DDVISU1EN1_LOCUS13830 [CAN4983063.1]
  DDVISU1EN1_LOCUS17566 [CAN4989314.1]
  DDVISU1EN1_LOCUS34227 [CAN5020465.1]
  DDVISU1EN1_LOCUS5878 [CAN4968933.1]
  DDVISU1EN1_LOCUS4039 [CAN4966103.1]
  DDVISU1EN1_LOCUS30422 [CAN5013380.1]
  DDVISU1EN1_LOCUS10390 [CAN4977945.1]
  DDVISU1EN1_LOCUS7900 [CAN4971319.1]
  DDVISU1EN1_LOCUS10226 [CAN4977781.1]
  DDVISU1EN1_LOCUS20317 [CAN4995443.1]
  DDVISU1EN1_LOCUS19213 (fragment) [CAN4992608.1]
  DDVISU1EN1_LOCUS13155 [CAN4981713.1]
GH17
  DDVISU1EN1_LOCUS2699 (fragment) [CAN4960334.1]
  DDVISU1EN1_LOCUS11386 [CAN4978941.1]
  DDVISU1EN1_LOCUS17839 [CAN4989860.1]
  DDVISU1EN1_LOCUS7997 [CAN4971513.1]
  DDVISU1EN1_LOCUS10608 [CAN4978163.1]
  DDVISU1EN1_LOCUS19425 (fragment) [CAN4993032.1]
  DDVISU1EN1_LOCUS13657 [CAN4982717.1]
  DDVISU1EN1_LOCUS11805 [CAN4979360.1]
  DDVISU1EN1_LOCUS5166 [CAN4968221.1]
  DDVISU1EN1_LOCUS30767 [CAN5014070.1]
  DDVISU1EN1_LOCUS22676 [CAN5000282.1]
  DDVISU1EN1_LOCUS19232 [CAN4992646.1]
  DDVISU1EN1_LOCUS31046 [CAN5014628.1]
  DDVISU1EN1_LOCUS3549 [CAN4965101.1]
  DDVISU1EN1_LOCUS25464 (fragment) [CAN5004182.1]
  DDVISU1EN1_LOCUS33149 [CAN5019387.1]
  DDVISU1EN1_LOCUS20209 [CAN4995335.1]
GH17+CBM43
  DDVISU1EN1_LOCUS27955 [CAN5009696.1]
  DDVISU1EN1_LOCUS25335 [CAN5004053.1]
  DDVISU1EN1_LOCUS21961 [CAN4997087.1]
  DDVISU1EN1_LOCUS33550 [CAN5019788.1]
  DDVISU1EN1_LOCUS9156 (fragment) [CAN4975898.1]
  DDVISU1EN1_LOCUS8212 [CAN4971943.1]
  DDVISU1EN1_LOCUS26241 [CAN5006268.1]
  DDVISU1EN1_LOCUS17027 [CAN4988264.1]
  DDVISU1EN1_LOCUS29520 [CAN5011926.1]
  DDVISU1EN1_LOCUS6407 [CAN4969462.1]
  DDVISU1EN1_LOCUS18498 [CAN4991178.1]
  DDVISU1EN1_LOCUS15934 [CAN4987171.1]
  DDVISU1EN1_LOCUS2178 [CAN4959773.1]
  DDVISU1EN1_LOCUS11198 [CAN4978753.1]
  DDVISU1EN1_LOCUS20430 [CAN4995556.1]
  DDVISU1EN1_LOCUS34750 [CAN5021075.1]
  DDVISU1EN1_LOCUS4667 [CAN4967359.1]
  DDVISU1EN1_LOCUS5761 [CAN4968816.1]
  DDVISU1EN1_LOCUS33445 [CAN5019683.1]
  DDVISU1EN1_LOCUS3783 [CAN4965591.1]
  DDVISU1EN1_LOCUS15204 [CAN4986441.1]
  DDVISU1EN1_LOCUS25463 (fragment) [CAN5004181.1]
  DDVISU1EN1_LOCUS4805 [CAN4967635.1]
  DDVISU1EN1_LOCUS14104 [CAN4983611.1]
  DDVISU1EN1_LOCUS8575 [CAN4972669.1]
  DDVISU1EN1_LOCUS13874 [CAN4983151.1]
  DDVISU1EN1_LOCUS7784 [CAN4971087.1]
  DDVISU1EN1_LOCUS24900 [CAN5003618.1]
  DDVISU1EN1_LOCUS13755 [CAN4982913.1]
  DDVISU1EN1_LOCUS20882 [CAN4996008.1]
  DDVISU1EN1_LOCUS2700 [CAN4960335.1]
  DDVISU1EN1_LOCUS13608 [CAN4982619.1]
  DDVISU1EN1_LOCUS31990 [CAN5018228.1]
  DDVISU1EN1_LOCUS27173 [CAN5008132.1]
  DDVISU1EN1_LOCUS21641 [CAN4996767.1]
  DDVISU1EN1_LOCUS33737 [CAN5019975.1]
  DDVISU1EN1_LOCUS12925 [CAN4981253.1]
GH17+GH17
  DDVISU1EN1_LOCUS28598 [CAN5011004.1]
GH18
  DDVISU1EN1_LOCUS8141 [CAN4971801.1]
  DDVISU1EN1_LOCUS9028 (fragment) [CAN4975642.1]
  DDVISU1EN1_LOCUS10167 (fragment) [CAN4977722.1]
  DDVISU1EN1_LOCUS20547 [CAN4995673.1]
  DDVISU1EN1_LOCUS20070 [CAN4995196.1]
  DDVISU1EN1_LOCUS20545 [CAN4995671.1]
  DDVISU1EN1_LOCUS14456 [CAN4984315.1]
  DDVISU1EN1_LOCUS9065 [CAN4975716.1]
  DDVISU1EN1_LOCUS22522 [CAN4999974.1]
  DDVISU1EN1_LOCUS8142 [CAN4971803.1]
  DDVISU1EN1_LOCUS9063 [CAN4975712.1]
  DDVISU1EN1_LOCUS9064 [CAN4975714.1]
  DDVISU1EN1_LOCUS735 [CAN4958114.1]
  DDVISU1EN1_LOCUS9062 [CAN4975710.1]
  DDVISU1EN1_LOCUS18098 [CAN4990379.1]
  DDVISU1EN1_LOCUS734 [CAN4958113.1]
  DDVISU1EN1_LOCUS9055 [CAN4975696.1]
GH19
  DDVISU1EN1_LOCUS24329 [CAN5003047.1]
  DDVISU1EN1_LOCUS28609 [CAN5011015.1]
  DDVISU1EN1_LOCUS9220 [CAN4976026.1]
  DDVISU1EN1_LOCUS29933 [CAN5012402.1]
  DDVISU1EN1_LOCUS5827 [CAN4968882.1]
  DDVISU1EN1_LOCUS21871 [CAN4996997.1]
  DDVISU1EN1_LOCUS15188 [CAN4986425.1]
GH20
  DDVISU1EN1_LOCUS12635 [CAN4980673.1]
  DDVISU1EN1_LOCUS21719 [CAN4996845.1]
  DDVISU1EN1_LOCUS6328 [CAN4969383.1]
  DDVISU1EN1_LOCUS7633 (fragment) [CAN4970785.1]
  DDVISU1EN1_LOCUS1595 [CAN4959120.1]
GH27
  DDVISU1EN1_LOCUS24817 [CAN5003535.1]
  DDVISU1EN1_LOCUS30975 [CAN5014486.1]
  DDVISU1EN1_LOCUS14571 [CAN4984545.1]
  DDVISU1EN1_LOCUS13463 [CAN4982329.1]
  DDVISU1EN1_LOCUS17188 [CAN4988425.1]
  DDVISU1EN1_LOCUS16933 [CAN4988170.1]
  DDVISU1EN1_LOCUS19391 [CAN4992964.1]
  DDVISU1EN1_LOCUS1223 [CAN4958686.1]
  DDVISU1EN1_LOCUS25024 [CAN5003742.1]
GH27+GH27
  DDVISU1EN1_LOCUS17187 [CAN4988424.1]
GH28
  DDVISU1EN1_LOCUS28642 [CAN5011048.1]
  DDVISU1EN1_LOCUS332 (fragment) [CAN4957703.1]
  DDVISU1EN1_LOCUS29381 [CAN5011787.1]
  DDVISU1EN1_LOCUS5732 [CAN4968787.1]
  DDVISU1EN1_LOCUS14794 (fragment) [CAN4986031.1]
  DDVISU1EN1_LOCUS25138 [CAN5003856.1]
  DDVISU1EN1_LOCUS34378 [CAN5020616.1]
  DDVISU1EN1_LOCUS781 (fragment) [CAN4958160.1]
  DDVISU1EN1_LOCUS9242 [CAN4976070.1]
  DDVISU1EN1_LOCUS29975 [CAN5012486.1]
  DDVISU1EN1_LOCUS3430 [CAN4964794.1]
  DDVISU1EN1_LOCUS1066 [CAN4958529.1]
  DDVISU1EN1_LOCUS1072 [CAN4958535.1]
  DDVISU1EN1_LOCUS6244 [CAN4969299.1]
  DDVISU1EN1_LOCUS33694 [CAN5019932.1]
  DDVISU1EN1_LOCUS793 [CAN4958172.1]
  DDVISU1EN1_LOCUS11855 (fragment) [CAN4979410.1]
  DDVISU1EN1_LOCUS24543 [CAN5003261.1]
  DDVISU1EN1_LOCUS24327 [CAN5003045.1]
  DDVISU1EN1_LOCUS12632 [CAN4980667.1]
  DDVISU1EN1_LOCUS3245 [CAN4960960.1]
  DDVISU1EN1_LOCUS20530 [CAN4995656.1]
  DDVISU1EN1_LOCUS21996 [CAN4997122.1]
  DDVISU1EN1_LOCUS8451 [CAN4972421.1]
  DDVISU1EN1_LOCUS11839 (fragment) [CAN4979394.1]
  DDVISU1EN1_LOCUS26172 [CAN5006130.1]
  DDVISU1EN1_LOCUS14047 [CAN4983497.1]
  DDVISU1EN1_LOCUS7705 [CAN4970929.1]
  DDVISU1EN1_LOCUS30080 [CAN5012696.1]
  DDVISU1EN1_LOCUS30652 [CAN5013840.1]
  DDVISU1EN1_LOCUS28631 [CAN5011037.1]
  DDVISU1EN1_LOCUS6245 [CAN4969300.1]
  DDVISU1EN1_LOCUS24209 [CAN5002927.1]
  DDVISU1EN1_LOCUS10636 [CAN4978191.1]
  DDVISU1EN1_LOCUS513 [CAN4957884.1]
  DDVISU1EN1_LOCUS9253 [CAN4976092.1]
  DDVISU1EN1_LOCUS21174 [CAN4996300.1]
  DDVISU1EN1_LOCUS4109 [CAN4966243.1]
  DDVISU1EN1_LOCUS23692 [CAN5002314.1]
  DDVISU1EN1_LOCUS13409 [CAN4982221.1]
  DDVISU1EN1_LOCUS11840 (fragment) [CAN4979395.1]
  DDVISU1EN1_LOCUS10204 [CAN4977759.1]
  DDVISU1EN1_LOCUS13408 [CAN4982219.1]
  DDVISU1EN1_LOCUS9095 [CAN4975776.1]
  DDVISU1EN1_LOCUS28537 [CAN5010943.1]
  DDVISU1EN1_LOCUS25897 (fragment) [CAN5005579.1]
  DDVISU1EN1_LOCUS6224 [CAN4969279.1]
  DDVISU1EN1_LOCUS14821 [CAN4986058.1]
  DDVISU1EN1_LOCUS29936 [CAN5012408.1]
  DDVISU1EN1_LOCUS24299 [CAN5003017.1]
  DDVISU1EN1_LOCUS13425 [CAN4982253.1]
GH28+GH28
  DDVISU1EN1_LOCUS94 [CAN4957465.1]
  DDVISU1EN1_LOCUS14386 [CAN4984175.1]
GH29
  DDVISU1EN1_LOCUS7894 [CAN4971307.1]
  DDVISU1EN1_LOCUS10064 [CAN4977619.1]
GH31
  DDVISU1EN1_LOCUS25562 (fragment) [CAN5004909.1]
  DDVISU1EN1_LOCUS19877 [CAN4993936.1]
  DDVISU1EN1_LOCUS604 [CAN4957975.1]
  DDVISU1EN1_LOCUS7752 [CAN4971023.1]
  DDVISU1EN1_LOCUS20719 [CAN4995845.1]
  DDVISU1EN1_LOCUS23100 [CAN5001130.1]
  DDVISU1EN1_LOCUS20473 [CAN4995599.1]
  DDVISU1EN1_LOCUS241 [CAN4957612.1]
  DDVISU1EN1_LOCUS20722 (fragment) [CAN4995848.1]
  DDVISU1EN1_LOCUS15859 [CAN4987096.1]
  DDVISU1EN1_LOCUS240 [CAN4957611.1]
  DDVISU1EN1_LOCUS28262 [CAN5010310.1]
GH32
  DDVISU1EN1_LOCUS27457 [CAN5008700.1]
  DDVISU1EN1_LOCUS32884 [CAN5019122.1]
  DDVISU1EN1_LOCUS3076 [CAN4960711.1]
  DDVISU1EN1_LOCUS453 (fragment) [CAN4957824.1]
  DDVISU1EN1_LOCUS30540 [CAN5013616.1]
  DDVISU1EN1_LOCUS23725 [CAN5002380.1]
  DDVISU1EN1_LOCUS23724 [CAN5002378.1]
  DDVISU1EN1_LOCUS18975 [CAN4992132.1]
GH32+GH32
  DDVISU1EN1_LOCUS14180 (fragment) [CAN4983763.1]
GH33
  DDVISU1EN1_LOCUS886 [CAN4958321.1]
  DDVISU1EN1_LOCUS23332 [CAN5001594.1]
GH35
  DDVISU1EN1_LOCUS34870 [CAN5021195.1]
  DDVISU1EN1_LOCUS20478 [CAN4995604.1]
  DDVISU1EN1_LOCUS17648 [CAN4989478.1]
  DDVISU1EN1_LOCUS3049 [CAN4960684.1]
  DDVISU1EN1_LOCUS24797 [CAN5003515.1]
  DDVISU1EN1_LOCUS20476 [CAN4995602.1]
  DDVISU1EN1_LOCUS26941 [CAN5007668.1]
  DDVISU1EN1_LOCUS9194 (fragment) [CAN4975974.1]
  DDVISU1EN1_LOCUS3080 [CAN4960715.1]
  DDVISU1EN1_LOCUS14051 [CAN4983505.1]
  DDVISU1EN1_LOCUS7749 [CAN4971017.1]
  DDVISU1EN1_LOCUS29736 [CAN5012142.1]
  DDVISU1EN1_LOCUS12176 [CAN4979755.1]
  DDVISU1EN1_LOCUS4412 [CAN4966849.1]
  DDVISU1EN1_LOCUS14052 (fragment) [CAN4983507.1]
  DDVISU1EN1_LOCUS20393 [CAN4995519.1]
  DDVISU1EN1_LOCUS33605 [CAN5019843.1]
  DDVISU1EN1_LOCUS17638 (fragment) [CAN4989458.1]
  DDVISU1EN1_LOCUS27213 [CAN5008212.1]
  DDVISU1EN1_LOCUS25526 [CAN5004244.1]
  DDVISU1EN1_LOCUS13941 [CAN4983285.1]
  DDVISU1EN1_LOCUS15046 [CAN4986283.1]
  DDVISU1EN1_LOCUS7262 [CAN4970317.1]
  DDVISU1EN1_LOCUS5666 [CAN4968721.1]
  DDVISU1EN1_LOCUS33698 [CAN5019936.1]
  DDVISU1EN1_LOCUS7822 [CAN4971163.1]
  DDVISU1EN1_LOCUS27315 [CAN5008416.1]
GH36
  DDVISU1EN1_LOCUS30000 [CAN5012536.1]
  DDVISU1EN1_LOCUS29403 [CAN5011809.1]
  DDVISU1EN1_LOCUS28574 (fragment) [CAN5010980.1]
  DDVISU1EN1_LOCUS20873 [CAN4995999.1]
  DDVISU1EN1_LOCUS13639 [CAN4982681.1]
  DDVISU1EN1_LOCUS19191 [CAN4992564.1]
  DDVISU1EN1_LOCUS33167 [CAN5019405.1]
  DDVISU1EN1_LOCUS25123 [CAN5003841.1]
  DDVISU1EN1_LOCUS6796 (fragment) [CAN4969851.1]
  DDVISU1EN1_LOCUS14820 [CAN4986057.1]
  DDVISU1EN1_LOCUS24276 [CAN5002994.1]
  DDVISU1EN1_LOCUS20809 [CAN4995935.1]
  DDVISU1EN1_LOCUS21213 (fragment) [CAN4996339.1]
GH37
  DDVISU1EN1_LOCUS9683 (fragment) [CAN4976952.1]
  DDVISU1EN1_LOCUS13225 [CAN4981853.1]
GH38
  DDVISU1EN1_LOCUS15127 [CAN4986364.1]
  DDVISU1EN1_LOCUS23333 (fragment) [CAN5001596.1]
  DDVISU1EN1_LOCUS6889 (fragment) [CAN4969944.1]
  DDVISU1EN1_LOCUS21817 (fragment) [CAN4996943.1]
  DDVISU1EN1_LOCUS16721 [CAN4987958.1]
  DDVISU1EN1_LOCUS25066 [CAN5003784.1]
  DDVISU1EN1_LOCUS16720 [CAN4987957.1]
  DDVISU1EN1_LOCUS29467 [CAN5011873.1]
  DDVISU1EN1_LOCUS21819 [CAN4996945.1]
  DDVISU1EN1_LOCUS21820 [CAN4996946.1]
GH43
  DDVISU1EN1_LOCUS10332 [CAN4977887.1]
  DDVISU1EN1_LOCUS22350 [CAN4997735.1]
GH47
  DDVISU1EN1_LOCUS28103 [CAN5009992.1]
  DDVISU1EN1_LOCUS1439 [CAN4958913.1]
  DDVISU1EN1_LOCUS3536 [CAN4965075.1]
  DDVISU1EN1_LOCUS28937 [CAN5011343.1]
  DDVISU1EN1_LOCUS11393 [CAN4978948.1]
  DDVISU1EN1_LOCUS6878 (fragment) [CAN4969933.1]
  DDVISU1EN1_LOCUS19259 [CAN4992700.1]
  DDVISU1EN1_LOCUS19747 [CAN4993676.1]
  DDVISU1EN1_LOCUS30806 [CAN5014148.1]
GH51
  DDVISU1EN1_LOCUS30186 (fragment) [CAN5012908.1]
  DDVISU1EN1_LOCUS30184 [CAN5012904.1]
GH51+GH51
  DDVISU1EN1_LOCUS32589 [CAN5018827.1]
GH63
  DDVISU1EN1_LOCUS13559 [CAN4982521.1]
  DDVISU1EN1_LOCUS1299 [CAN4958763.1]
GH77
  DDVISU1EN1_LOCUS12948 [CAN4981299.1]
GH79
  DDVISU1EN1_LOCUS14428 [CAN4984259.1]
  DDVISU1EN1_LOCUS2615 [CAN4960250.1]
  DDVISU1EN1_LOCUS680 [CAN4958059.1]
  DDVISU1EN1_LOCUS22258 [CAN4997551.1]
  DDVISU1EN1_LOCUS22446 [CAN4999822.1]
  DDVISU1EN1_LOCUS12838 [CAN4981079.1]
  DDVISU1EN1_LOCUS34014 [CAN5020252.1]
  DDVISU1EN1_LOCUS7274 (fragment) [CAN4970329.1]
GH81
  DDVISU1EN1_LOCUS29721 [CAN5012127.1]
GH85
  DDVISU1EN1_LOCUS683 [CAN4958062.1]
  DDVISU1EN1_LOCUS714 [CAN4958093.1]
GH89
  DDVISU1EN1_LOCUS8431 (fragment) [CAN4972381.1]
  DDVISU1EN1_LOCUS19262 [CAN4992706.1]
  DDVISU1EN1_LOCUS30812 [CAN5014160.1]
  DDVISU1EN1_LOCUS34360 [CAN5020598.1]
GH95
  DDVISU1EN1_LOCUS34614 [CAN5020939.1]
  DDVISU1EN1_LOCUS34613 [CAN5020938.1]
  DDVISU1EN1_LOCUS8710 [CAN4972939.1]
  DDVISU1EN1_LOCUS8708 (fragment) [CAN4972935.1]
  DDVISU1EN1_LOCUS8709 [CAN4972937.1]
GH100
  DDVISU1EN1_LOCUS28449 [CAN5010684.1]
  DDVISU1EN1_LOCUS24529 [CAN5003247.1]
  DDVISU1EN1_LOCUS34839 [CAN5021164.1]
  DDVISU1EN1_LOCUS25580 [CAN5004945.1]
  DDVISU1EN1_LOCUS9159 [CAN4975904.1]
  DDVISU1EN1_LOCUS11189 (fragment) [CAN4978744.1]
  DDVISU1EN1_LOCUS21724 [CAN4996850.1]
  DDVISU1EN1_LOCUS20243 [CAN4995369.1]
  DDVISU1EN1_LOCUS28547 [CAN5010953.1]
  DDVISU1EN1_LOCUS7965 [CAN4971449.1]
  DDVISU1EN1_LOCUS30631 [CAN5013798.1]
  DDVISU1EN1_LOCUS28506 [CAN5010798.1]
  DDVISU1EN1_LOCUS27279 [CAN5008344.1]
  DDVISU1EN1_LOCUS20024 [CAN4994230.1]
GH116
  DDVISU1EN1_LOCUS26981 [CAN5007748.1]
  DDVISU1EN1_LOCUS4612 [CAN4967249.1]
  DDVISU1EN1_LOCUS33096 [CAN5019334.1]
  DDVISU1EN1_LOCUS33107 (fragment) [CAN5019345.1]
  DDVISU1EN1_LOCUS6154 [CAN4969209.1]
GH123
  DDVISU1EN1_LOCUS13599 [CAN4982601.1]
  DDVISU1EN1_LOCUS25454 [CAN5004172.1]
GH146
  DDVISU1EN1_LOCUS24953 [CAN5003671.1]
  DDVISU1EN1_LOCUS17091 [CAN4988328.1]
GH152
  DDVISU1EN1_LOCUS847 (fragment) [CAN4958243.1]
  DDVISU1EN1_LOCUS30263 [CAN5013062.1]
  DDVISU1EN1_LOCUS25438 [CAN5004156.1]
  DDVISU1EN1_LOCUS17744 [CAN4989670.1]
  DDVISU1EN1_LOCUS32763 [CAN5019001.1]
  DDVISU1EN1_LOCUS4284 [CAN4966593.1]
  DDVISU1EN1_LOCUS32259 (fragment) [CAN5018497.1]
  DDVISU1EN1_LOCUS17751 [CAN4989684.1]
  DDVISU1EN1_LOCUS4969 (fragment) [CAN4967963.1]
  DDVISU1EN1_LOCUS586 [CAN4957957.1]
  DDVISU1EN1_LOCUS17893 [CAN4989968.1]
  DDVISU1EN1_LOCUS8192 [CAN4971903.1]
  DDVISU1EN1_LOCUS17220 [CAN4988457.1]
  DDVISU1EN1_LOCUS27299 [CAN5008384.1]
  DDVISU1EN1_LOCUS18851 [CAN4991884.1]
  DDVISU1EN1_LOCUS18648 [CAN4991478.1]
  DDVISU1EN1_LOCUS23377 [CAN5001684.1]
  DDVISU1EN1_LOCUS25045 [CAN5003763.1]
  DDVISU1EN1_LOCUS27584 (fragment) [CAN5008954.1]
  DDVISU1EN1_LOCUS583 [CAN4957954.1]
  DDVISU1EN1_LOCUS27585 [CAN5008956.1]
  DDVISU1EN1_LOCUS13580 [CAN4982563.1]
  DDVISU1EN1_LOCUS32110 [CAN5018348.1]
  DDVISU1EN1_LOCUS585 [CAN4957956.1]
  DDVISU1EN1_LOCUS34161 [CAN5020399.1]
  DDVISU1EN1_LOCUS27300 [CAN5008386.1]
  DDVISU1EN1_LOCUS32762 [CAN5019000.1]
  DDVISU1EN1_LOCUS2354 [CAN4959949.1]
  DDVISU1EN1_LOCUS15235 [CAN4986472.1]
GH152+GH152
  DDVISU1EN1_LOCUS21734 [CAN4996860.1]
  DDVISU1EN1_LOCUS15113 [CAN4986350.1]
  DDVISU1EN1_LOCUS34857 (fragment) [CAN5021182.1]
  DDVISU1EN1_LOCUS6310 [CAN4969365.1]
GH188
  DDVISU1EN1_LOCUS404 [CAN4957775.1]
GHnc
  DDVISU1EN1_LOCUS23758 [CAN5002446.1]
  DDVISU1EN1_LOCUS12688 [CAN4980779.1]
  DDVISU1EN1_LOCUS30405 [CAN5013346.1]